Regulon: Pavir.5NG079300 targets (part 7 of 13)
Species: Panicum virgatum
Database: PlantRegMap

Genes with the motif in their promoter, continued:
Pavir.5NG201000, Pavir.5NG202500, Pavir.5NG202800, Pavir.5NG203100, Pavir.5NG204100, Pavir.5NG204800, Pavir.5NG205500, Pavir.5NG205700, Pavir.5NG206000, Pavir.5NG206800, Pavir.5NG206900, Pavir.5NG207400, Pavir.5NG208200, Pavir.5NG208600, Pavir.5NG208900, Pavir.5NG209900, Pavir.5NG210500, Pavir.5NG210600, Pavir.5NG211200, Pavir.5NG211600, Pavir.5NG212900, Pavir.5NG213900, Pavir.5NG214600, Pavir.5NG215000, Pavir.5NG216100,
Pavir.5NG217400, Pavir.5NG217700, Pavir.5NG217800, Pavir.5NG218300, Pavir.5NG220000, Pavir.5NG220100, Pavir.5NG220300, Pavir.5NG221400, Pavir.5NG222200, Pavir.5NG222600, Pavir.5NG222800, Pavir.5NG223700, Pavir.5NG223800, Pavir.5NG225400, Pavir.5NG225500, Pavir.5NG225600, Pavir.5NG226900, Pavir.5NG227100, Pavir.5NG227200, Pavir.5NG227500, Pavir.5NG228400, Pavir.5NG229000, Pavir.5NG229200, Pavir.5NG229300, Pavir.5NG229600,
Pavir.5NG229800, Pavir.5NG230600, Pavir.5NG231400, Pavir.5NG232000, Pavir.5NG232400, Pavir.5NG232500, Pavir.5NG234000, Pavir.5NG235600, Pavir.5NG235900, Pavir.5NG237200, Pavir.5NG238500, Pavir.5NG239100, Pavir.5NG239400, Pavir.5NG240300, Pavir.5NG240400, Pavir.5NG240900, Pavir.5NG241600, Pavir.5NG242800, Pavir.5NG243000, Pavir.5NG243100, Pavir.5NG243400, Pavir.5NG243600, Pavir.5NG244800, Pavir.5NG245100, Pavir.5NG245800,
Pavir.5NG245900, Pavir.5NG246300, Pavir.5NG246400, Pavir.5NG247400, Pavir.5NG247900, Pavir.5NG248700, Pavir.5NG248800, Pavir.5NG249000, Pavir.5NG249900, Pavir.5NG250200, Pavir.5NG250300, Pavir.5NG252700, Pavir.5NG252900, Pavir.5NG253500, Pavir.5NG253600, Pavir.5NG253900, Pavir.5NG254200, Pavir.5NG254300, Pavir.5NG254600, Pavir.5NG254700, Pavir.5NG254900, Pavir.5NG256300, Pavir.5NG257000, Pavir.5NG257900, Pavir.5NG258400,
Pavir.5NG258900, Pavir.5NG259300, Pavir.5NG259600, Pavir.5NG260900, Pavir.5NG261100, Pavir.5NG261300, Pavir.5NG261500, Pavir.5NG261700, Pavir.5NG262100, Pavir.5NG262500, Pavir.5NG263300, Pavir.5NG263400, Pavir.5NG264200, Pavir.5NG265500, Pavir.5NG266700, Pavir.5NG266900, Pavir.5NG267200, Pavir.5NG267800, Pavir.5NG268100, Pavir.5NG268200, Pavir.5NG268800, Pavir.5NG269900, Pavir.5NG270000, Pavir.5NG271000, Pavir.5NG271100,
Pavir.5NG271600, Pavir.5NG271700, Pavir.5NG273200, Pavir.5NG274100, Pavir.5NG274900, Pavir.5NG275200, Pavir.5NG275400, Pavir.5NG276900, Pavir.5NG277500, Pavir.5NG278100, Pavir.5NG278900, Pavir.5NG279200, Pavir.5NG280400, Pavir.5NG280500, Pavir.5NG281000, Pavir.5NG281600, Pavir.5NG282300, Pavir.5NG282400, Pavir.5NG282600, Pavir.5NG283100, Pavir.5NG283300, Pavir.5NG283800, Pavir.5NG284400, Pavir.5NG284800, Pavir.5NG285000,
Pavir.5NG285200, Pavir.5NG285300, Pavir.5NG285600, Pavir.5NG286100, Pavir.5NG286800, Pavir.5NG288000, Pavir.5NG288600, Pavir.5NG288800, Pavir.5NG289500, Pavir.5NG289900, Pavir.5NG290200, Pavir.5NG291200, Pavir.5NG291600, Pavir.5NG292400, Pavir.5NG293400, Pavir.5NG293600, Pavir.5NG293700, Pavir.5NG293800, Pavir.5NG294600, Pavir.5NG294700, Pavir.5NG295000, Pavir.5NG295100, Pavir.5NG295700, Pavir.5NG296800, Pavir.5NG297200,
Pavir.5NG297700, Pavir.5NG298000, Pavir.5NG298600, Pavir.5NG299800, Pavir.5NG300800, Pavir.5NG301200, Pavir.5NG301500, Pavir.5NG303200, Pavir.5NG303400, Pavir.5NG304500, Pavir.5NG304800, Pavir.5NG304900, Pavir.5NG305000, Pavir.5NG305500, Pavir.5NG305800, Pavir.5NG307000, Pavir.5NG307100, Pavir.5NG307200, Pavir.5NG307300, Pavir.5NG307500, Pavir.5NG307700, Pavir.5NG309100, Pavir.5NG309200, Pavir.5NG309600, Pavir.5NG309700,
Pavir.5NG310600, Pavir.5NG311000, Pavir.5NG311600, Pavir.5NG312200, Pavir.5NG312300, Pavir.5NG312400, Pavir.5NG313100, Pavir.5NG314100, Pavir.5NG315200, Pavir.5NG315700, Pavir.5NG316000, Pavir.5NG316300, Pavir.5NG316400, Pavir.5NG316500, Pavir.5NG317400, Pavir.5NG317700, Pavir.5NG317900, Pavir.5NG318400, Pavir.5NG318800, Pavir.5NG318900, Pavir.5NG320000, Pavir.5NG320300, Pavir.5NG320600, Pavir.5NG322200, Pavir.5NG322800,
Pavir.5NG323400, Pavir.5NG324000, Pavir.5NG324400, Pavir.5NG326400, Pavir.5NG326600, Pavir.5NG327200, Pavir.5NG328200, Pavir.5NG328500, Pavir.5NG329500, Pavir.5NG329600, Pavir.5NG329800, Pavir.5NG330100, Pavir.5NG331300, Pavir.5NG331500, Pavir.5NG332100, Pavir.5NG332200, Pavir.5NG332400, Pavir.5NG332500, Pavir.5NG333700, Pavir.5NG334000, Pavir.5NG335000, Pavir.5NG335400, Pavir.5NG336500, Pavir.5NG337700, Pavir.5NG338000,
Pavir.5NG339200, Pavir.5NG339900, Pavir.5NG341500, Pavir.5NG342500, Pavir.5NG343600, Pavir.5NG344100, Pavir.5NG344300, Pavir.5NG344400, Pavir.5NG344600, Pavir.5NG346400, Pavir.5NG348000, Pavir.5NG349200, Pavir.5NG349800, Pavir.5NG350300, Pavir.5NG350700, Pavir.5NG351600, Pavir.5NG352300, Pavir.5NG354200, Pavir.5NG354600, Pavir.5NG355400, Pavir.5NG355600, Pavir.5NG355900, Pavir.5NG356800, Pavir.5NG357000, Pavir.5NG357100,
Pavir.5NG357200, Pavir.5NG357300, Pavir.5NG358700, Pavir.5NG358800, Pavir.5NG359300, Pavir.5NG359600, Pavir.5NG359700, Pavir.5NG359800, Pavir.5NG360000, Pavir.5NG360300, Pavir.5NG360900, Pavir.5NG361000, Pavir.5NG361700, Pavir.5NG361900, Pavir.5NG362000, Pavir.5NG362400, Pavir.5NG363500, Pavir.5NG364600, Pavir.5NG364900, Pavir.5NG366000, Pavir.5NG366100, Pavir.5NG366500, Pavir.5NG368400, Pavir.5NG368600, Pavir.5NG368800,
Pavir.5NG370300, Pavir.5NG370600, Pavir.5NG371000, Pavir.5NG371300, Pavir.5NG372400, Pavir.5NG372600, Pavir.5NG373000, Pavir.5NG373500, Pavir.5NG373600, Pavir.5NG373800, Pavir.5NG373900, Pavir.5NG374300, Pavir.5NG374500, Pavir.5NG374600, Pavir.5NG374800, Pavir.5NG375000, Pavir.5NG375100, Pavir.5NG375600, Pavir.5NG375800, Pavir.5NG376100, Pavir.5NG376500, Pavir.5NG376800, Pavir.5NG377800, Pavir.5NG379700, Pavir.5NG379800,
Pavir.5NG380300, Pavir.5NG381700, Pavir.5NG382000, Pavir.5NG383000, Pavir.5NG383100, Pavir.5NG384100, Pavir.5NG384400, Pavir.5NG384900, Pavir.5NG385400, Pavir.5NG385500, Pavir.5NG385900, Pavir.5NG387100, Pavir.5NG388400, Pavir.5NG388500, Pavir.5NG388600, Pavir.5NG389000, Pavir.5NG389600, Pavir.5NG389800, Pavir.5NG390300, Pavir.5NG390600, Pavir.5NG391100, Pavir.5NG391200, Pavir.5NG391500, Pavir.5NG392000, Pavir.5NG392400,
Pavir.5NG393300, Pavir.5NG393900, Pavir.5NG394300, Pavir.5NG394800, Pavir.5NG395400, Pavir.5NG395500, Pavir.5NG395900, Pavir.5NG396500, Pavir.5NG396600, Pavir.5NG396700, Pavir.5NG396800, Pavir.5NG397600, Pavir.5NG399600, Pavir.5NG401600, Pavir.5NG402600, Pavir.5NG402700, Pavir.5NG403000, Pavir.5NG404300, Pavir.5NG404400, Pavir.5NG404500, Pavir.5NG404700, Pavir.5NG404900, Pavir.5NG405100, Pavir.5NG406000, Pavir.5NG406700,
Pavir.5NG407000, Pavir.5NG407500, Pavir.5NG409000, Pavir.5NG409300, Pavir.5NG409400, Pavir.5NG410300, Pavir.5NG410400, Pavir.5NG411100, Pavir.5NG411400, Pavir.5NG412000, Pavir.5NG413400, Pavir.5NG414600, Pavir.5NG414700, Pavir.5NG415100, Pavir.5NG415600, Pavir.5NG416300, Pavir.5NG417400, Pavir.5NG417600, Pavir.5NG417700, Pavir.5NG418300, Pavir.5NG420600, Pavir.5NG421000, Pavir.5NG421200, Pavir.5NG422400, Pavir.5NG423200,
Pavir.5NG423300, Pavir.5NG424000, Pavir.5NG424800, Pavir.5NG424900, Pavir.5NG425700, Pavir.5NG425900, Pavir.5NG426500, Pavir.5NG426600, Pavir.5NG426900, Pavir.5NG427000, Pavir.5NG427100, Pavir.5NG427900, Pavir.5NG428000, Pavir.5NG428500, Pavir.5NG428600, Pavir.5NG431900, Pavir.5NG432600, Pavir.5NG433000, Pavir.5NG433300, Pavir.5NG433800, Pavir.5NG434300, Pavir.5NG435200, Pavir.5NG436300, Pavir.5NG436600, Pavir.5NG437400,
Pavir.5NG437900, Pavir.5NG438800, Pavir.5NG439800, Pavir.5NG441100, Pavir.5NG441200, Pavir.5NG441400, Pavir.5NG441500, Pavir.5NG441800, Pavir.5NG443300, Pavir.5NG444600, Pavir.5NG445000, Pavir.5NG445800, Pavir.5NG446700, Pavir.5NG447000, Pavir.5NG447700, Pavir.5NG449200, Pavir.5NG449800, Pavir.5NG450200, Pavir.5NG450700, Pavir.5NG450800, Pavir.5NG451000, Pavir.5NG451200, Pavir.5NG453900, Pavir.5NG454300, Pavir.5NG454400,
Pavir.5NG454700, Pavir.5NG455000, Pavir.5NG455500, Pavir.5NG455600, Pavir.5NG456300, Pavir.5NG456600, Pavir.5NG456700, Pavir.5NG456900, Pavir.5NG457000, Pavir.5NG457200, Pavir.5NG457500, Pavir.5NG457600, Pavir.5NG457700, Pavir.5NG457800, Pavir.5NG458100, Pavir.5NG458200, Pavir.5NG458600, Pavir.5NG459700, Pavir.5NG459800, Pavir.5NG459900, Pavir.5NG460100, Pavir.5NG460900, Pavir.5NG462400, Pavir.5NG463400, Pavir.5NG463600,
Pavir.5NG463700, Pavir.5NG464300, Pavir.5NG464400, Pavir.5NG464700, Pavir.5NG465000, Pavir.5NG465200, Pavir.5NG465400, Pavir.5NG468200, Pavir.5NG468500, Pavir.5NG468900, Pavir.5NG469300, Pavir.5NG469600, Pavir.5NG469700, Pavir.5NG470400, Pavir.5NG470700, Pavir.5NG473700, Pavir.5NG475700, Pavir.5NG476500, Pavir.5NG476900, Pavir.5NG477400, Pavir.5NG477900, Pavir.5NG478900, Pavir.5NG479100, Pavir.5NG479300, Pavir.5NG480500,
Pavir.5NG481500, Pavir.5NG481600, Pavir.5NG481700, Pavir.5NG482800, Pavir.5NG483000, Pavir.5NG483200, Pavir.5NG483500, Pavir.5NG484000, Pavir.5NG484700, Pavir.5NG484800, Pavir.5NG485900, Pavir.5NG486700, Pavir.5NG487400, Pavir.5NG488500, Pavir.5NG489200, Pavir.5NG490000, Pavir.5NG490300, Pavir.5NG490700, Pavir.5NG491000, Pavir.5NG491100, Pavir.5NG492100, Pavir.5NG492600, Pavir.5NG492800, Pavir.5NG493700, Pavir.5NG493800,
Pavir.5NG493900, Pavir.5NG494700, Pavir.5NG494800, Pavir.5NG495000, Pavir.5NG495400, Pavir.5NG496600, Pavir.5NG497300, Pavir.5NG498700, Pavir.5NG499400, Pavir.5NG499500, Pavir.5NG500100, Pavir.5NG500200, Pavir.5NG501700, Pavir.5NG502100, Pavir.5NG502600, Pavir.5NG503000, Pavir.5NG503900, Pavir.5NG504100, Pavir.5NG504700, Pavir.5NG505300, Pavir.5NG506000, Pavir.5NG507200, Pavir.5NG508700, Pavir.5NG508800, Pavir.5NG511100,
Pavir.5NG512000, Pavir.5NG512200, Pavir.5NG513000, Pavir.5NG513300, Pavir.5NG514500, Pavir.5NG514900, Pavir.5NG515100, Pavir.5NG515200, Pavir.5NG516300, Pavir.5NG517300, Pavir.5NG519000, Pavir.5NG519500, Pavir.5NG520000, Pavir.5NG520500, Pavir.5NG520700, Pavir.5NG522000, Pavir.5NG522600, Pavir.5NG523700, Pavir.5NG524400, Pavir.5NG524500, Pavir.5NG524700, Pavir.5NG525800, Pavir.5NG526400, Pavir.5NG526500, Pavir.5NG526700,
Pavir.5NG527000, Pavir.5NG527100, Pavir.5NG527400, Pavir.5NG528400, Pavir.5NG530000, Pavir.5NG531700, Pavir.5NG532700, Pavir.5NG533000, Pavir.5NG533100, Pavir.5NG533200, Pavir.5NG533600, Pavir.5NG533700, Pavir.5NG533900, Pavir.5NG534300, Pavir.5NG534400, Pavir.5NG534500, Pavir.5NG534600, Pavir.5NG535200, Pavir.5NG535700, Pavir.5NG535900, Pavir.5NG536100, Pavir.5NG536400, Pavir.5NG536800, Pavir.5NG536900, Pavir.5NG537400,
Pavir.5NG538700, Pavir.5NG538800, Pavir.5NG539600, Pavir.5NG539700, Pavir.5NG540300, Pavir.5NG540600, Pavir.5NG540900, Pavir.5NG541000, Pavir.5NG542900, Pavir.5NG543000, Pavir.5NG543300, Pavir.5NG544300, Pavir.5NG544600, Pavir.5NG545500, Pavir.5NG546300, Pavir.5NG546600, Pavir.5NG547500, Pavir.5NG547700, Pavir.5NG548800, Pavir.5NG548900, Pavir.5NG549100, Pavir.5NG549500, Pavir.5NG549600, Pavir.5NG549900, Pavir.5NG551000,
Pavir.5NG551200, Pavir.5NG551500, Pavir.5NG552000, Pavir.5NG552200, Pavir.5NG553100, Pavir.5NG553200, Pavir.5NG553600, Pavir.5NG554500, Pavir.5NG554700, Pavir.5NG555100, Pavir.5NG555400, Pavir.5NG556600, Pavir.5NG557700, Pavir.5NG558500, Pavir.5NG558800, Pavir.5NG560200, Pavir.5NG560400, Pavir.5NG560700, Pavir.5NG560800, Pavir.5NG561100, Pavir.5NG561900, Pavir.5NG562100, Pavir.5NG562200, Pavir.5NG562300, Pavir.5NG563600,
Pavir.5NG564400, Pavir.5NG564500, Pavir.5NG564700, Pavir.5NG564900, Pavir.5NG565300, Pavir.5NG565400, Pavir.5NG565700, Pavir.5NG565800, Pavir.5NG566600, Pavir.5NG567900, Pavir.5NG568500, Pavir.5NG571000, Pavir.5NG571500, Pavir.5NG571600, Pavir.5NG572300, Pavir.5NG572700, Pavir.5NG572800, Pavir.5NG573800, Pavir.5NG574100, Pavir.5NG574800, Pavir.5NG574900, Pavir.5NG575200, Pavir.5NG575400, Pavir.5NG575600, Pavir.5NG575700,
Pavir.5NG576500, Pavir.5NG576600, Pavir.5NG577000, Pavir.5NG578800, Pavir.5NG579000, Pavir.5NG580200, Pavir.5NG580600, Pavir.5NG581500, Pavir.5NG582100, Pavir.5NG582400, Pavir.5NG582600, Pavir.5NG583300, Pavir.5NG584900, Pavir.5NG585400, Pavir.5NG585600, Pavir.5NG586300, Pavir.5NG586500, Pavir.5NG586800, Pavir.5NG587400, Pavir.5NG587700, Pavir.5NG587900, Pavir.5NG590300, Pavir.5NG590400, Pavir.5NG590600, Pavir.5NG591300,
Pavir.5NG591600, Pavir.5NG591700, Pavir.5NG591900, Pavir.5NG592100, Pavir.5NG592300, Pavir.5NG592700, Pavir.5NG593200, Pavir.5NG593300, Pavir.5NG593500, Pavir.5NG593700, Pavir.5NG594400, Pavir.5NG595600, Pavir.5NG596900, Pavir.5NG597000, Pavir.5NG597200, Pavir.5NG597500, Pavir.5NG598200, Pavir.5NG598700, Pavir.5NG599100, Pavir.5NG599200, Pavir.5NG599400, Pavir.5NG599500, Pavir.5NG600000, Pavir.5NG600500, Pavir.5NG600800,
Pavir.5NG601300, Pavir.5NG601400, Pavir.5NG601500, Pavir.5NG601800, Pavir.5NG602400, Pavir.5NG602800, Pavir.5NG602900, Pavir.5NG603000, Pavir.5NG603100, Pavir.5NG603400, Pavir.5NG603500, Pavir.5NG603800, Pavir.5NG604300, Pavir.5NG604400, Pavir.5NG604900, Pavir.5NG605000, Pavir.5NG605800, Pavir.5NG606000, Pavir.5NG606500, Pavir.5NG606600, Pavir.5NG607300, Pavir.5NG608000, Pavir.5NG608800, Pavir.5NG609300, Pavir.5NG609500,
Pavir.5NG609900, Pavir.5NG610200, Pavir.5NG610300, Pavir.5NG610700, Pavir.5NG611200, Pavir.5NG611300, Pavir.5NG611900, Pavir.5NG612500, Pavir.5NG612700, Pavir.5NG613600, Pavir.5NG614100, Pavir.5NG614500, Pavir.5NG615300, Pavir.5NG615500, Pavir.5NG615600, Pavir.5NG615700, Pavir.5NG615900, Pavir.5NG616300, Pavir.5NG616800, Pavir.5NG617400, Pavir.5NG617500, Pavir.5NG618200, Pavir.5NG618300, Pavir.5NG619200, Pavir.5NG620500,
Pavir.5NG621200, Pavir.5NG621300, Pavir.5NG622100, Pavir.5NG622800, Pavir.5NG623100, Pavir.5NG623800, Pavir.5NG623900, Pavir.5NG625100, Pavir.5NG625600, Pavir.5NG625900, Pavir.5NG626600, Pavir.5NG626900, Pavir.5NG627400, Pavir.5NG628100, Pavir.5NG628900, Pavir.5NG629200, Pavir.5NG630400, Pavir.5NG630500, Pavir.5NG630700, Pavir.5NG630800, Pavir.5NG631200, Pavir.5NG631300, Pavir.5NG632900, Pavir.5NG633500, Pavir.5NG634000,
Pavir.5NG634600, Pavir.5NG634700, Pavir.5NG635700, Pavir.5NG636400, Pavir.5NG636900, Pavir.5NG637700, Pavir.5NG637900, Pavir.5NG639200, Pavir.5NG639300, Pavir.5NG640200, Pavir.5NG641200, Pavir.5NG641600, Pavir.5NG642400, Pavir.5NG642600, Pavir.5NG642800, Pavir.5NG643300, Pavir.5NG644200, Pavir.5NG644300, Pavir.5NG644500, Pavir.5NG644900, Pavir.5NG645000, Pavir.5NG645100, Pavir.5NG645400, Pavir.5NG645800, Pavir.5NG647800,
Pavir.5NG647900, Pavir.5NG649100, Pavir.6KG000800, Pavir.6KG001300, Pavir.6KG001600, Pavir.6KG002500, Pavir.6KG004300, Pavir.6KG004400, Pavir.6KG004500, Pavir.6KG004600, Pavir.6KG004700, Pavir.6KG005900, Pavir.6KG006800, Pavir.6KG006900, Pavir.6KG007000, Pavir.6KG007700, Pavir.6KG007800, Pavir.6KG009200, Pavir.6KG010700, Pavir.6KG011500, Pavir.6KG011800, Pavir.6KG012100, Pavir.6KG012400, Pavir.6KG012700, Pavir.6KG013100,
Pavir.6KG013200, Pavir.6KG013500, Pavir.6KG013800, Pavir.6KG014600, Pavir.6KG015500, Pavir.6KG015600, Pavir.6KG015900, Pavir.6KG016000, Pavir.6KG016200, Pavir.6KG017100, Pavir.6KG017400, Pavir.6KG017700, Pavir.6KG018000, Pavir.6KG018400, Pavir.6KG018600, Pavir.6KG018800, Pavir.6KG019200, Pavir.6KG019500, Pavir.6KG020000, Pavir.6KG020400, Pavir.6KG021100, Pavir.6KG021600, Pavir.6KG022000, Pavir.6KG022100, Pavir.6KG022700,
Pavir.6KG022900, Pavir.6KG023300, Pavir.6KG023400, Pavir.6KG024400, Pavir.6KG024500, Pavir.6KG024700, Pavir.6KG025400, Pavir.6KG025500, Pavir.6KG026700, Pavir.6KG027500, Pavir.6KG028400, Pavir.6KG028500, Pavir.6KG029800, Pavir.6KG029900, Pavir.6KG030000, Pavir.6KG030400, Pavir.6KG030600, Pavir.6KG030700, Pavir.6KG031700, Pavir.6KG031800, Pavir.6KG032700, Pavir.6KG032800, Pavir.6KG034700, Pavir.6KG035400, Pavir.6KG037300,
Pavir.6KG037400, Pavir.6KG037800, Pavir.6KG038500, Pavir.6KG039200, Pavir.6KG039500, Pavir.6KG039600, Pavir.6KG040000, Pavir.6KG040100, Pavir.6KG041700, Pavir.6KG041800, Pavir.6KG042100, Pavir.6KG042400, Pavir.6KG043700, Pavir.6KG044000, Pavir.6KG046000, Pavir.6KG046700, Pavir.6KG047300, Pavir.6KG047400, Pavir.6KG047600, Pavir.6KG047700, Pavir.6KG048400, Pavir.6KG048800, Pavir.6KG049000, Pavir.6KG049200, Pavir.6KG049500,
Pavir.6KG050400, Pavir.6KG050600, Pavir.6KG051000, Pavir.6KG051600, Pavir.6KG051800, Pavir.6KG052100, Pavir.6KG052200, Pavir.6KG052900, Pavir.6KG053000, Pavir.6KG053500, Pavir.6KG054000, Pavir.6KG054300, Pavir.6KG054500, Pavir.6KG054600, Pavir.6KG054800, Pavir.6KG055800, Pavir.6KG057500, Pavir.6KG057600, Pavir.6KG057700, Pavir.6KG058200, Pavir.6KG058300, Pavir.6KG058400, Pavir.6KG059100, Pavir.6KG060100, Pavir.6KG061300,
Pavir.6KG061900, Pavir.6KG063600, Pavir.6KG063900, Pavir.6KG064100, Pavir.6KG064300, Pavir.6KG065700, Pavir.6KG065800, Pavir.6KG066000, Pavir.6KG066500, Pavir.6KG066900, Pavir.6KG067500, Pavir.6KG067700, Pavir.6KG068500, Pavir.6KG069000, Pavir.6KG069200, Pavir.6KG070200, Pavir.6KG070400, Pavir.6KG070900, Pavir.6KG072100, Pavir.6KG074300, Pavir.6KG074500, Pavir.6KG074600, Pavir.6KG075000, Pavir.6KG075300, Pavir.6KG075400,
Pavir.6KG075500, Pavir.6KG075800, Pavir.6KG076200, Pavir.6KG076300, Pavir.6KG076600, Pavir.6KG077200, Pavir.6KG078200, Pavir.6KG078800, Pavir.6KG079200, Pavir.6KG080000, Pavir.6KG080200, Pavir.6KG081400, Pavir.6KG081800, Pavir.6KG082300, Pavir.6KG082800, Pavir.6KG082900, Pavir.6KG083400, Pavir.6KG084700, Pavir.6KG084800, Pavir.6KG086800, Pavir.6KG087000, Pavir.6KG087400, Pavir.6KG087800, Pavir.6KG088000, Pavir.6KG088200,
Pavir.6KG089000, Pavir.6KG089100, Pavir.6KG089500, Pavir.6KG089900, Pavir.6KG090400, Pavir.6KG090500, Pavir.6KG090600, Pavir.6KG092000, Pavir.6KG092800, Pavir.6KG093100, Pavir.6KG093600, Pavir.6KG094000, Pavir.6KG094900, Pavir.6KG095700, Pavir.6KG095800, Pavir.6KG095900, Pavir.6KG096900, Pavir.6KG097000, Pavir.6KG097600, Pavir.6KG098200, Pavir.6KG098700, Pavir.6KG099300, Pavir.6KG099900, Pavir.6KG100500, Pavir.6KG101400,
Pavir.6KG101600, Pavir.6KG101800, Pavir.6KG102000, Pavir.6KG102100, Pavir.6KG102200, Pavir.6KG102500, Pavir.6KG102800, Pavir.6KG103400, Pavir.6KG104000, Pavir.6KG104100, Pavir.6KG104300, Pavir.6KG104400, Pavir.6KG104500, Pavir.6KG104800, Pavir.6KG105200, Pavir.6KG106100, Pavir.6KG106700, Pavir.6KG109100, Pavir.6KG109400, Pavir.6KG109700, Pavir.6KG109800, Pavir.6KG109900, Pavir.6KG110000, Pavir.6KG111100, Pavir.6KG111200,
Pavir.6KG111300, Pavir.6KG111800, Pavir.6KG116200, Pavir.6KG116300, Pavir.6KG116900, Pavir.6KG117300, Pavir.6KG117600, Pavir.6KG118000, Pavir.6KG118200, Pavir.6KG118300, Pavir.6KG118700, Pavir.6KG118900, Pavir.6KG119300, Pavir.6KG119600, Pavir.6KG119700, Pavir.6KG121000, Pavir.6KG121400, Pavir.6KG121900, Pavir.6KG122000, Pavir.6KG123600, Pavir.6KG124100, Pavir.6KG124200, Pavir.6KG124900, Pavir.6KG125400, Pavir.6KG125800,
Pavir.6KG127400, Pavir.6KG127600, Pavir.6KG128800, Pavir.6KG128900, Pavir.6KG129400, Pavir.6KG129900, Pavir.6KG130500, Pavir.6KG131200, Pavir.6KG132100, Pavir.6KG132300, Pavir.6KG132500, Pavir.6KG133100, Pavir.6KG133400, Pavir.6KG133900, Pavir.6KG134100, Pavir.6KG134200, Pavir.6KG136000, Pavir.6KG136200, Pavir.6KG136500, Pavir.6KG136800, Pavir.6KG137400, Pavir.6KG138500, Pavir.6KG138800, Pavir.6KG138900, Pavir.6KG140000,
Pavir.6KG140100, Pavir.6KG140700, Pavir.6KG142100, Pavir.6KG142200, Pavir.6KG142400, Pavir.6KG142500, Pavir.6KG142900, Pavir.6KG143100, Pavir.6KG143200, Pavir.6KG143300, Pavir.6KG143400, Pavir.6KG143600, Pavir.6KG144100, Pavir.6KG144500, Pavir.6KG144900, Pavir.6KG145500, Pavir.6KG146400, Pavir.6KG146600, Pavir.6KG147000, Pavir.6KG147300, Pavir.6KG147500, Pavir.6KG147700, Pavir.6KG147900, Pavir.6KG148400, Pavir.6KG148700,
Pavir.6KG148900, Pavir.6KG149000, Pavir.6KG149200, Pavir.6KG149500, Pavir.6KG149700, Pavir.6KG149800, Pavir.6KG150300, Pavir.6KG150500, Pavir.6KG151300, Pavir.6KG151400, Pavir.6KG151900, Pavir.6KG152900, Pavir.6KG153000, Pavir.6KG153200, Pavir.6KG153800, Pavir.6KG154000, Pavir.6KG154400, Pavir.6KG154900, Pavir.6KG156000, Pavir.6KG156200, Pavir.6KG157000, Pavir.6KG157400, Pavir.6KG157600, Pavir.6KG157700, Pavir.6KG158700,
Pavir.6KG159900, Pavir.6KG160400, Pavir.6KG160600, Pavir.6KG160700, Pavir.6KG161500, Pavir.6KG161900, Pavir.6KG162900, Pavir.6KG163100, Pavir.6KG163400, Pavir.6KG163800, Pavir.6KG166300, Pavir.6KG166500, Pavir.6KG167300, Pavir.6KG167600, Pavir.6KG168900, Pavir.6KG171100, Pavir.6KG171300, Pavir.6KG171700, Pavir.6KG173100, Pavir.6KG173400, Pavir.6KG173500, Pavir.6KG173800, Pavir.6KG173900, Pavir.6KG175200, Pavir.6KG176100,
Pavir.6KG176200, Pavir.6KG178600, Pavir.6KG178800, Pavir.6KG179600, Pavir.6KG181100, Pavir.6KG182300, Pavir.6KG183100, Pavir.6KG183500, Pavir.6KG183600, Pavir.6KG183800, Pavir.6KG185700, Pavir.6KG186800, Pavir.6KG186900, Pavir.6KG187000, Pavir.6KG187300, Pavir.6KG187400, Pavir.6KG187700, Pavir.6KG188200, Pavir.6KG188800, Pavir.6KG190300, Pavir.6KG190400, Pavir.6KG190500, Pavir.6KG191400, Pavir.6KG191500, Pavir.6KG191700,
Pavir.6KG191800, Pavir.6KG192000, Pavir.6KG192500, Pavir.6KG193100, Pavir.6KG193400, Pavir.6KG193800, Pavir.6KG194300, Pavir.6KG195600, Pavir.6KG195800, Pavir.6KG196000, Pavir.6KG196400, Pavir.6KG196800, Pavir.6KG197400, Pavir.6KG197700, Pavir.6KG199100, Pavir.6KG201400, Pavir.6KG201500, Pavir.6KG201600, Pavir.6KG202300, Pavir.6KG202400, Pavir.6KG202900, Pavir.6KG203400, Pavir.6KG203800, Pavir.6KG204200, Pavir.6KG204400,
Pavir.6KG204900, Pavir.6KG205100, Pavir.6KG205300, Pavir.6KG205600, Pavir.6KG205800, Pavir.6KG206200, Pavir.6KG207000, Pavir.6KG207800, Pavir.6KG207900, Pavir.6KG208800, Pavir.6KG209000, Pavir.6KG210200, Pavir.6KG210300, Pavir.6KG210400, Pavir.6KG211200, Pavir.6KG211500, Pavir.6KG211800, Pavir.6KG212100, Pavir.6KG212600, Pavir.6KG212700, Pavir.6KG212800, Pavir.6KG213600, Pavir.6KG213700, Pavir.6KG216000, Pavir.6KG216200,
Pavir.6KG217400, Pavir.6KG217500, Pavir.6KG219800, Pavir.6KG220200, Pavir.6KG220400, Pavir.6KG220600, Pavir.6KG221500, Pavir.6KG221800, Pavir.6KG222000, Pavir.6KG222400, Pavir.6KG222900, Pavir.6KG223900, Pavir.6KG224600, Pavir.6KG224700, Pavir.6KG226400, Pavir.6KG227000, Pavir.6KG227400, Pavir.6KG227600, Pavir.6KG228100, Pavir.6KG228600, Pavir.6KG228800, Pavir.6KG229300, Pavir.6KG229600, Pavir.6KG230900, Pavir.6KG231300,
Pavir.6KG231900, Pavir.6KG232000, Pavir.6KG232200, Pavir.6KG232300, Pavir.6KG232800, Pavir.6KG233600, Pavir.6KG233700, Pavir.6KG233800, Pavir.6KG235600, Pavir.6KG236300, Pavir.6KG236500, Pavir.6KG237100, Pavir.6KG238100, Pavir.6KG239000, Pavir.6KG239700, Pavir.6KG240000, Pavir.6KG240700, Pavir.6KG241200, Pavir.6KG242200, Pavir.6KG243200, Pavir.6KG243700, Pavir.6KG244000, Pavir.6KG244600, Pavir.6KG245800, Pavir.6KG246000,
Pavir.6KG246200, Pavir.6KG247100, Pavir.6KG248000, Pavir.6KG248300, Pavir.6KG248400, Pavir.6KG248700, Pavir.6KG248800, Pavir.6KG248900, Pavir.6KG249300, Pavir.6KG249700, Pavir.6KG249900, Pavir.6KG250200, Pavir.6KG250500, Pavir.6KG250600, Pavir.6KG250700, Pavir.6KG251400, Pavir.6KG251500, Pavir.6KG252000, Pavir.6KG252200, Pavir.6KG252300, Pavir.6KG252500, Pavir.6KG252600, Pavir.6KG253300, Pavir.6KG253400, Pavir.6KG253700,
Pavir.6KG253800, Pavir.6KG254700, Pavir.6KG255000, Pavir.6KG255400, Pavir.6KG255600, Pavir.6KG255800, Pavir.6KG257000, Pavir.6KG257100, Pavir.6KG258700, Pavir.6KG259700, Pavir.6KG260000, Pavir.6KG261500, Pavir.6KG261600, Pavir.6KG262200, Pavir.6KG262600, Pavir.6KG262900, Pavir.6KG263300, Pavir.6KG263400, Pavir.6KG263700, Pavir.6KG266000, Pavir.6KG267500, Pavir.6KG268300, Pavir.6KG268600, Pavir.6KG269000, Pavir.6KG269100,
Pavir.6KG269200, Pavir.6KG270500, Pavir.6KG270700, Pavir.6KG270800, Pavir.6KG271300, Pavir.6KG272200, Pavir.6KG272800, Pavir.6KG273300, Pavir.6KG273900, Pavir.6KG275700, Pavir.6KG276400, Pavir.6KG277400, Pavir.6KG279200, Pavir.6KG279300, Pavir.6KG280400, Pavir.6KG280600, Pavir.6KG281000, Pavir.6KG281600, Pavir.6KG281800, Pavir.6KG284000, Pavir.6KG286000, Pavir.6KG286100, Pavir.6KG286300, Pavir.6KG286500, Pavir.6KG286800,
Pavir.6KG287400, Pavir.6KG287500, Pavir.6KG288100, Pavir.6KG288900, Pavir.6KG289100, Pavir.6KG289200, Pavir.6KG290000, Pavir.6KG290700, Pavir.6KG292000, Pavir.6KG292300, Pavir.6KG292600, Pavir.6KG293500, Pavir.6KG293800, Pavir.6KG295700, Pavir.6KG296000, Pavir.6KG296100, Pavir.6KG296500, Pavir.6KG296600, Pavir.6KG297200, Pavir.6KG297400, Pavir.6KG298000, Pavir.6KG298700, Pavir.6KG298800, Pavir.6KG299000, Pavir.6KG299600,
Pavir.6KG300000, Pavir.6KG300300, Pavir.6KG300500, Pavir.6KG300700, Pavir.6KG303000, Pavir.6KG304100, Pavir.6KG305000, Pavir.6KG305200, Pavir.6KG305300, Pavir.6KG306000, Pavir.6KG306100, Pavir.6KG306600, Pavir.6KG306700, Pavir.6KG306800, Pavir.6KG307100, Pavir.6KG307400, Pavir.6KG307500, Pavir.6KG307700, Pavir.6KG308000, Pavir.6KG308300, Pavir.6KG309000, Pavir.6KG309400, Pavir.6KG310000, Pavir.6KG310200, Pavir.6KG310900,
Pavir.6KG311200, Pavir.6KG311600, Pavir.6KG312000, Pavir.6KG312400, Pavir.6KG313200, Pavir.6KG313300, Pavir.6KG313700, Pavir.6KG314100, Pavir.6KG314400, Pavir.6KG314500, Pavir.6KG315600, Pavir.6KG316200, Pavir.6KG316500, Pavir.6KG316600, Pavir.6KG316700, Pavir.6KG317400, Pavir.6KG318200, Pavir.6KG318600, Pavir.6KG319000, Pavir.6KG319700, Pavir.6KG320900, Pavir.6KG321100, Pavir.6KG321300, Pavir.6KG322100, Pavir.6KG322400,
Pavir.6KG322500, Pavir.6KG322700, Pavir.6KG323300, Pavir.6KG323500, Pavir.6KG323600, Pavir.6KG324400, Pavir.6KG324700, Pavir.6KG324900, Pavir.6KG325000, Pavir.6KG325200, Pavir.6KG325300, Pavir.6KG325600, Pavir.6KG325800, Pavir.6KG326000, Pavir.6KG326900, Pavir.6KG327000, Pavir.6KG329000, Pavir.6KG331000, Pavir.6KG331400, Pavir.6KG331500, Pavir.6KG331700, Pavir.6KG332200, Pavir.6KG332600, Pavir.6KG333000, Pavir.6KG333300,
Pavir.6KG334600, Pavir.6KG334700, Pavir.6KG335300, Pavir.6KG335500, Pavir.6KG335600, Pavir.6KG335700, Pavir.6KG336100, Pavir.6KG336400, Pavir.6KG336800, Pavir.6KG337300, Pavir.6KG337400, Pavir.6KG337500, Pavir.6KG337600, Pavir.6KG338000, Pavir.6KG338700, Pavir.6KG339100, Pavir.6KG340200, Pavir.6KG341000, Pavir.6KG341100, Pavir.6KG341200, Pavir.6KG341400, Pavir.6KG341800, Pavir.6KG341900, Pavir.6KG342400, Pavir.6KG342500,
Pavir.6KG342700, Pavir.6KG343300, Pavir.6KG343700, Pavir.6KG343900, Pavir.6KG344000, Pavir.6KG345100, Pavir.6KG346000, Pavir.6KG346200, Pavir.6KG347300, Pavir.6KG347900, Pavir.6KG352600, Pavir.6KG353100, Pavir.6KG353200, Pavir.6KG354200, Pavir.6KG355500, Pavir.6KG359000, Pavir.6KG359100, Pavir.6KG360000, Pavir.6KG360200, Pavir.6KG360500, Pavir.6KG360800, Pavir.6KG360900, Pavir.6KG361000, Pavir.6KG361900, Pavir.6KG362000,
Pavir.6KG362100, Pavir.6KG362500, Pavir.6KG363000, Pavir.6KG363200, Pavir.6KG363800, Pavir.6KG364000, Pavir.6KG364400, Pavir.6KG365900, Pavir.6KG366600, Pavir.6KG367100, Pavir.6KG367400, Pavir.6KG368200, Pavir.6KG368400, Pavir.6KG370600, Pavir.6KG370700, Pavir.6KG371000, Pavir.6KG371100, Pavir.6KG371700, Pavir.6KG371800, Pavir.6KG372300, Pavir.6KG372600, Pavir.6KG372800, Pavir.6KG372900, Pavir.6KG374200, Pavir.6KG374700,
Pavir.6KG374800, Pavir.6KG375200, Pavir.6KG375600, Pavir.6KG376200, Pavir.6KG376500, Pavir.6KG376600, Pavir.6KG376900, Pavir.6KG378400, Pavir.6KG378800, Pavir.6KG379400, Pavir.6KG379700, Pavir.6KG379800, Pavir.6KG379900, Pavir.6KG380000, Pavir.6KG380300, Pavir.6KG380400, Pavir.6KG380700, Pavir.6KG380900, Pavir.6KG381500, Pavir.6KG382900, Pavir.6KG383100, Pavir.6KG384000, Pavir.6KG384700, Pavir.6KG385100, Pavir.6KG385200
